L-lysine biosynthesis via DAP pathway in Parasutterella excrementihominis YIT 11859

Class: Amino-acid biosynthesis. Proteins placed by automatic annotation (unreviewed entries).

Sub-pathway: (S)-tetrahydrodipicolinate from L-aspartate
Step 1 of 4: aspartate kinase (EC 2.7.2.4). Genes: HMPREF9439_00940 (F3QJ40)
  L-aspartate + ATP = 4-phospho-L-aspartate + ADP [RHEA:23776]
Step 2 of 4: aspartate-semialdehyde dehydrogenase (EC 1.2.1.11). Genes: asd (HMPREF9439_02232, F3QMQ3)
  L-aspartate 4-semialdehyde + phosphate + NADP(+) = 4-phospho-L-aspartate + NADPH + H(+) [RHEA:24284]
Step 3 of 4: 4-hydroxy-tetrahydrodipicolinate synthase (EC 4.3.3.7). Genes: dapA (HMPREF9439_00091, F3QGQ2)
  L-aspartate 4-semialdehyde + pyruvate = (2S,4S)-4-hydroxy-2,3,4,5-tetrahydrodipicolinate + H2O + H(+) [RHEA:34171]
Step 4 of 4: 4-hydroxy-tetrahydrodipicolinate reductase (EC 1.17.1.8). Genes: dapB (HMPREF9439_00912, F3QJ12)
  (S)-2,3,4,5-tetrahydrodipicolinate + NADP(+) + H2O = (2S,4S)-4-hydroxy-2,3,4,5-tetrahydrodipicolinate + NADPH + H(+) [RHEA:35331]
  (S)-2,3,4,5-tetrahydrodipicolinate + NAD(+) + H2O = (2S,4S)-4-hydroxy-2,3,4,5-tetrahydrodipicolinate + NADH + H(+) [RHEA:35323]

Sub-pathway: LL-2,6-diaminopimelate from (S)-tetrahydrodipicolinate (succinylase route)
Step 1 of 3: 2,3,4,5-tetrahydropyridine-2,6-dicarboxylate N-succinyltransferase (EC 2.3.1.117). Genes: dapD (HMPREF9439_01978, F3QM05)
  (S)-2,3,4,5-tetrahydrodipicolinate + succinyl-CoA + H2O = (S)-2-succinylamino-6-oxoheptanedioate + CoA [RHEA:17325]
Step 3 of 3: succinyl-diaminopimelate desuccinylase (EC 3.5.1.18). Genes: dapE (HMPREF9439_01979, F3QM06)
  N-succinyl-(2S,6S)-2,6-diaminopimelate + H2O = (2S,6S)-2,6-diaminopimelate + succinate [RHEA:22608]

Sub-pathway: DL-2,6-diaminopimelate from LL-2,6-diaminopimelate
Step 1 of 1: diaminopimelate epimerase (EC 5.1.1.7). Genes: dapF (HMPREF9439_00316, F3QHC3)
  (2S,6S)-2,6-diaminopimelate = meso-2,6-diaminopimelate [RHEA:15393]

Sub-pathway: L-lysine from DL-2,6-diaminopimelate
Step 1 of 1: diaminopimelate decarboxylase (EC 4.1.1.20). Genes: lysA (HMPREF9439_00397, F3QHK3)
  meso-2,6-diaminopimelate + H(+) = L-lysine + CO2 [RHEA:15101]
